# Polyketide sugar unit biosynthesis - Yersinia hibernica CFS1934
KEGG pathway yhi00523
Organism: Yersinia hibernica CFS1934 (Prokaryotes > Bacteria > Enterobacteria > Yersinia)
Derived from the reference map by orthology, which does not show that the pathway is active here.
Class: Metabolism > Metabolism of terpenoids and polyketides

## dTDP-L-Rha biosynthesis, Glc-1P => dTDP-L-Rha (module M00793, partly present)
Step 1: D-Glucose 1-phosphate => dTDP-glucose. dTTP + D-Glucose 1-phosphate <=> Diphosphate + dTDP-glucose (R02328, EC 2.7.7.24). Catalysed by glucose-1-phosphate thymidylyltransferase: rfbA (D5F51_00925).
Step 2: dTDP-glucose => dTDP-4-oxo-6-deoxy-D-glucose. dTDP-glucose <=> dTDP-4-oxo-6-deoxy-D-glucose + H2O (R06513, EC 4.2.1.46). Catalysed by dTDP-glucose 4,6-dehydratase: D5F51_00920.
Step 3: dTDP-4-oxo-6-deoxy-D-glucose => dTDP-4-dehydro-beta-L-rhamnose. Reaction R06514. No gene is listed for this step.
Step 4: dTDP-4-dehydro-beta-L-rhamnose => dTDP-L-rhamnose. Reaction R02777. No gene is listed for this step.
